A KEGG organism pathway
Organism: Marisediminicola antarctica (Prokaryotes > Bacteria > Actinomycetota > Marisediminicola)
Projected from a reference pathway through KEGG orthologs, so not all of it need apply to this organism.

[Reaction sequence 1]
1) Pyruvate => (S)-2-Acetolactate. (S)-2-Acetolactate + CO2 <=> 2 Pyruvate (R00226, EC 2.2.1.6). Catalysed by acetolactate synthase I/II/III large subunit: BHD05_15015; acetolactate synthase I/III small subunit: BHD05_15010.
2) (S)-2-Acetolactate <=> 3-Hydroxy-3-methyl-2-oxobutanoic acid (R05071, EC 1.1.1.86). Catalysed by ketol-acid reductoisomerase: BHD05_15005.
3) 3-Hydroxy-3-methyl-2-oxobutanoic acid <=> (R)-2,3-Dihydroxy-3-methylbutanoate. (R)-2,3-Dihydroxy-3-methylbutanoate + NADP+ <=> 3-Hydroxy-3-methyl-2-oxobutanoic acid + NADPH + H+ (R04440, EC 1.1.1.86). Catalysed by ketol-acid reductoisomerase: BHD05_15005.
* Alternative to steps 2-3: (S)-2-Acetolactate => (R)-2,3-Dihydroxy-3-methylbutanoate. (R)-2,3-Dihydroxy-3-methylbutanoate + NADP+ <=> (S)-2-Acetolactate + NADPH + H+ (R04439, EC 1.1.1.86). Catalysed by ketol-acid reductoisomerase: BHD05_15005.
4) (R)-2,3-Dihydroxy-3-methylbutanoate => 3-Methyl-2-oxobutanoic acid. (R)-2,3-Dihydroxy-3-methylbutanoate <=> 3-Methyl-2-oxobutanoic acid + H2O (R04441, EC 4.2.1.9). Catalysed by dihydroxy-acid dehydratase: BHD05_15020.
5) 3-Methyl-2-oxobutanoic acid => L-Valine. L-Valine + 2-Oxoglutarate <=> 3-Methyl-2-oxobutanoic acid + L-Glutamate (R01214, EC 2.6.1.42). Catalysed by branched-chain amino acid aminotransferase: BHD05_14970.
6) New starting compound: 2-Oxobutanoate => (S)-2-Aceto-2-hydroxybutanoate. Pyruvate + 2-Oxobutanoate <=> (S)-2-Aceto-2-hydroxybutanoate + CO2 (R08648, EC 2.2.1.6). Catalysed by acetolactate synthase I/II/III large subunit: BHD05_15015; acetolactate synthase I/III small subunit: BHD05_15010.
7) (S)-2-Aceto-2-hydroxybutanoate <=> (R)-3-Hydroxy-3-methyl-2-oxopentanoate (R05069, EC 1.1.1.86). Catalysed by ketol-acid reductoisomerase: BHD05_15005.
8) (R)-3-Hydroxy-3-methyl-2-oxopentanoate <=> (R)-2,3-Dihydroxy-3-methylpentanoate. (R)-2,3-Dihydroxy-3-methylpentanoate + NADP+ <=> (R)-3-Hydroxy-3-methyl-2-oxopentanoate + NADPH + H+ (R05068, EC 1.1.1.86). Catalysed by ketol-acid reductoisomerase: BHD05_15005.
9) (R)-2,3-Dihydroxy-3-methylpentanoate => (S)-3-Methyl-2-oxopentanoic acid. (R)-2,3-Dihydroxy-3-methylpentanoate <=> (S)-3-Methyl-2-oxopentanoic acid + H2O (R05070, EC 4.2.1.9). Catalysed by dihydroxy-acid dehydratase: BHD05_15020.
10) (S)-3-Methyl-2-oxopentanoic acid => L-Isoleucine. L-Isoleucine + 2-Oxoglutarate <=> (S)-3-Methyl-2-oxopentanoic acid + L-Glutamate (R02199, EC 2.6.1.42). Catalysed by branched-chain amino acid aminotransferase: BHD05_14970.

[Reaction sequence 2]
1) 3-Methyl-2-oxobutanoic acid + Acetyl-CoA => alpha-Isopropylmalate. alpha-Isopropylmalate + CoA <=> Acetyl-CoA + 3-Methyl-2-oxobutanoic acid + H2O (R01213, EC 2.3.3.13). Catalysed by 2-isopropylmalate synthase: BHD05_09375.
2) alpha-Isopropylmalate <=> (2R,3S)-3-Isopropylmalate. alpha-Isopropylmalate <=> 2-Isopropylmaleate + H2O (R03968, EC 4.2.1.33). Catalysed by 3-isopropylmalate/(R)-2-methylmalate dehydratase large subunit: BHD05_14785; 3-isopropylmalate/(R)-2-methylmalate dehydratase small subunit: BHD05_14780. Then: (2R,3S)-3-Isopropylmalate <=> 2-Isopropylmaleate + H2O (R04001, EC 4.2.1.33). Catalysed by 3-isopropylmalate/(R)-2-methylmalate dehydratase large subunit: BHD05_14785; 3-isopropylmalate/(R)-2-methylmalate dehydratase small subunit: BHD05_14780.
3) (2R,3S)-3-Isopropylmalate => 4-Methyl-2-oxopentanoate. (2R,3S)-3-Isopropylmalate + NAD+ <=> (2S)-2-Isopropyl-3-oxosuccinate + NADH + H+ (R04426, EC 1.1.1.85). Catalysed by 3-isopropylmalate dehydrogenase: BHD05_14975. Then: 4-Methyl-2-oxopentanoate + CO2 <=> (2S)-2-Isopropyl-3-oxosuccinate (R01652). Non-enzymatic.

[Reaction sequence 3 (genes listed for only part of it)]
1) Pyruvate => (R)-2-Methylmalate. Reaction R07399. No gene is listed for this step.
2) (R)-2-Methylmalate => 2-Methylmaleate. (R)-2-Methylmalate <=> 2-Methylmaleate + H2O (R03896, EC 4.2.1.35). Catalysed by 3-isopropylmalate/(R)-2-methylmalate dehydratase large subunit: BHD05_14785; 3-isopropylmalate/(R)-2-methylmalate dehydratase small subunit: BHD05_14780.
3) 2-Methylmaleate => D-erythro-3-Methylmalate. 2-Methylmaleate + H2O <=> D-erythro-3-Methylmalate (R03898, EC 4.2.1.35). Catalysed by 3-isopropylmalate/(R)-2-methylmalate dehydratase large subunit: BHD05_14785; 3-isopropylmalate/(R)-2-methylmalate dehydratase small subunit: BHD05_14780.
4) D-erythro-3-Methylmalate => 2-Oxobutanoate. 2-Oxobutanoate + CO2 + NADH + H+ <=> D-erythro-3-Methylmalate + NAD+ (R00994, EC 1.1.1.85). Catalysed by 3-isopropylmalate dehydrogenase: BHD05_14975.

[Further reactions]
* L-Threonine => 2-Oxobutanoate. L-Threonine <=> 2-Oxobutanoate + Ammonia (R00996, EC 4.3.1.19). Catalysed by threonine dehydratase: BHD05_06615.
* 3-Methyl-2-oxobutanoic acid => L-Valine. L-Valine + H2O + NAD+ <=> 3-Methyl-2-oxobutanoic acid + Ammonia + NADH + H+ (R01434, EC 1.4.1.9). Catalysed by leucine dehydrogenase: BHD05_14790.
* (S)-3-Methyl-2-oxopentanoic acid => L-Isoleucine. L-Isoleucine + NAD+ + H2O <=> (S)-3-Methyl-2-oxopentanoic acid + Ammonia + NADH + H+ (R02196, EC 1.4.1.9). Catalysed by leucine dehydrogenase: BHD05_14790.
* L-Leucine <=> 4-Methyl-2-oxopentanoate. L-Leucine + H2O + NAD+ <=> 4-Methyl-2-oxopentanoate + Ammonia + NADH + H+ (R01088, EC 1.4.1.9). Catalysed by leucine dehydrogenase: BHD05_14790.
* L-Leucine <=> 4-Methyl-2-oxopentanoate. L-Leucine + 2-Oxoglutarate <=> 4-Methyl-2-oxopentanoate + L-Glutamate (R01090, EC 2.6.1.42). Catalysed by branched-chain amino acid aminotransferase: BHD05_14970.

This pathway is Valine, leucine and isoleucine biosynthesis - Marisediminicola antarctica.
KEGG pathway mant00290
Class: Metabolism > Amino acid metabolism

[Modules complete in this genome]
* Valine/isoleucine biosynthesis, pyruvate => valine / 2-oxobutanoate => isoleucine (M00019)
* Isoleucine biosynthesis, threonine => 2-oxobutanoate => isoleucine (M00570)
* Leucine biosynthesis, 2-oxoisovalerate => 2-oxoisocaproate (M00432)
